MapMan bin: Cell wall organisation > hemicellulose > xylan > biosynthesis > galacturonosyltransferase
Species: Beta vulgaris
Database: MapMan bin assignment (PLAZA 5.0)
Identifier: 21.2.2.1.1
Parent bin: Cell wall organisation > hemicellulose > xylan > biosynthesis

Genes assigned to this bin (6):
EL10Ac3g06520, EL10Ac7g17603, EL10Ac6g14492, EL10Ac6g14885, EL10Ac1g00442, EL10Ac6g13098
